# DNA replication - Methylomagnum ishizawai
KEGG pathway misz03030
Organism: Methylomagnum ishizawai (Prokaryotes > Bacteria > other Gammaproteobacteria > Methylomagnum)
Genes are placed on KEGG's reference pathway by orthology. The organism may not use every step.
Class: Genetic Information Processing > Replication and repair

[Genes]
- dnaQ (MishRS11D_07290): DNA polymerase III subunit epsilon [K02342; EC 2.7.7.7]
- MishRS11D_07770: DNA polymerase III subunit epsilon [K02342; EC 2.7.7.7]
- MishRS11D_13270: hypothetical protein [K02337; EC 2.7.7.7]
- MishRS11D_16590: hypothetical protein [K02343; EC 2.7.7.7]
- holB (MishRS11D_17570): DNA polymerase III subunit delta' [K02341; EC 2.7.7.7]
- holA (MishRS11D_37110): DNA polymerase III subunit delta [K02340; EC 2.7.7.7]
- holC (MishRS11D_18410): DNA polymerase III subunit chi [K02339; EC 2.7.7.7]
- dnaN (MishRS11D_00020): DNA polymerase III subunit beta [K02338; EC 2.7.7.7]
- dnaB (MishRS11D_16870): replicative DNA helicase [K02314; EC 5.6.2.3]
- dnaG (MishRS11D_37650): DNA primase [K02316; EC 2.7.7.101]
- ssb (MishRS11D_12350): single-stranded DNA-binding protein [K03111]
- rnhA (MishRS11D_07300): ribonuclease HI [K03469; EC 3.1.26.4]
- rnhB (MishRS11D_16220): ribonuclease HII [K03470; EC 3.1.26.4]
- polA (MishRS11D_29480): DNA polymerase I [K02335; EC 2.7.7.7]
- ligA (MishRS11D_02160): DNA ligase [K01972; EC 6.5.1.2]
